L-valine biosynthesis in Sulfoacidibacillus thermotolerans

Class: Amino-acid biosynthesis. Proteins placed by automatic annotation (unreviewed entries).

Sub-pathway: L-valine from pyruvate
Step 1 of 4: acetolactate synthase (EC 2.2.1.6). Genes: BM613_03625 (A0A2U3DAP1), BM613_03620 (A0A2U3DAW8)
  2 pyruvate + H(+) = (2S)-2-acetolactate + CO2 [RHEA:25249]
Step 2 of 4: ketol-acid reductoisomerase (NADP(+)) (EC 1.1.1.86); ketol-acid reductoisomerase [NAD(P)(+)] (EC 1.1.1.383). Genes: ilvC (BM613_03630, A0A2U3DAX9)
  (2R)-2,3-dihydroxy-3-methylbutanoate + NADP(+) = (2S)-2-acetolactate + NADPH + H(+) [RHEA:22068]
  (2R,3R)-2,3-dihydroxy-3-methylpentanoate + NADP(+) = (S)-2-ethyl-2-hydroxy-3-oxobutanoate + NADPH + H(+) [RHEA:13493]
Step 3 of 4: dihydroxy-acid dehydratase (EC 4.2.1.9). Genes: ilvD (BM613_02980, A0A2U3DBB9)
  (2R,3R)-2,3-dihydroxy-3-methylpentanoate = (S)-3-methyl-2-oxopentanoate + H2O [RHEA:27694]
  (2R)-2,3-dihydroxy-3-methylbutanoate = 3-methyl-2-oxobutanoate + H2O [RHEA:24809]
Step 4 of 4: branched-chain-amino-acid transaminase (EC 2.6.1.42). Genes: ilvE (BM613_03615, A0A2U3DAN9)
  L-isoleucine + 2-oxoglutarate = (S)-3-methyl-2-oxopentanoate + L-glutamate [RHEA:24801]
  L-valine + 2-oxoglutarate = 3-methyl-2-oxobutanoate + L-glutamate [RHEA:24813]
  L-leucine + 2-oxoglutarate = 4-methyl-2-oxopentanoate + L-glutamate [RHEA:18321]
